A KEGG organism pathway
Organism: Aquimarina sp. BL5 (Prokaryotes > Bacteria > Bacteroidota > Aquimarina)
The steps and any description are KEGG's general ones. This genome's genes are matched to them by orthology.

## Reactions
L-Glutamate => L-Glutamyl 5-phosphate. ATP + L-Glutamate <=> ADP + L-Glutamyl 5-phosphate (R00239, EC 2.7.2.11). Catalysed by glutamate 5-kinase: proB (D1818_06280).
L-Glutamyl 5-phosphate => L-Glutamate 5-semialdehyde. L-Glutamate 5-semialdehyde + Orthophosphate + NADP+ <=> L-Glutamyl 5-phosphate + NADPH + H+ (R03313, EC 1.2.1.41). Catalysed by glutamate-5-semialdehyde dehydrogenase: D1818_06285.

This pathway is Carbapenem biosynthesis - Aquimarina sp. BL5.
KEGG pathway aqb00332
Class: Metabolism > Biosynthesis of other secondary metabolites
